Chorismate biosynthesis in Salmonella enterica subsp. enterica serovar Typhimurium

Class: Metabolic intermediate biosynthesis. Proteins placed by automatic annotation (unreviewed entries).

Other members. Genes: aroC (E5G8T7)
